Alpha-ribazole biosynthesis in Eubacterium maltosivorans

Class: Nucleoside biosynthesis. Proteins placed by automatic annotation (unreviewed entries).

Sub-pathway: alpha-ribazole from 5,6-dimethylbenzimidazole
Step 1 of 2: nicotinate-nucleotide--dimethylbenzimidazole phosphoribosyltransferase (EC 2.4.2.21). Genes: cobT (CPZ25_011285, A0A4P9C8Q3), cobT (CPZ25_017680, A0A4P9CBV6)
  5,6-dimethylbenzimidazole + nicotinate beta-D-ribonucleotide = alpha-ribazole 5'-phosphate + nicotinate + H(+) [RHEA:11196]
